Pathway: Base excision repair - Sporosarcina oncorhynchi
KEGG pathway sow03410
Organism: Sporosarcina oncorhynchi (Prokaryotes > Bacteria > Bacilli > Sporosarcina)
The steps and any description are KEGG's general ones. This genome's genes are matched to them by orthology.
Class: Genetic Information Processing > Replication and repair

Genes:
* nth (QWT69_08205): (GenBank) endonuclease III [K10773; EC 3.2.2.-, 4.2.99.18]
* QWT69_02095: uracil-DNA glycosylase [K03648; EC 3.2.2.27]
* mutY (QWT69_12065): (GenBank) A/G-specific adenine glycosylase [K03575; EC 3.2.2.31]
* QWT69_14935: DNA-3-methyladenine glycosylase [K03652; EC 3.2.2.21]
* mutM (QWT69_05740): (GenBank) bifunctional DNA-formamidopyrimidine glycosylase/DNA-(apurinic or apyrimidinic site) lyase [K10563; EC 3.2.2.23, 4.2.99.18]
* QWT69_10095: DNA-3-methyladenine glycosylase [K01247; EC 3.2.2.21]
* QWT69_01495: uracil-DNA glycosylase [K21929; EC 3.2.2.27]
* QWT69_14955: uracil-DNA glycosylase [K21929; EC 3.2.2.27]
* QWT69_08640: exodeoxyribonuclease III [K01142; EC 3.1.11.2]
* QWT69_06950: deoxyribonuclease IV [K01151; EC 3.1.21.2]
* polA (QWT69_05735): (GenBank) DNA polymerase I [K02335; EC 2.7.7.7]
* recJ (QWT69_06535): (GenBank) single-stranded-DNA-specific exonuclease RecJ [K07462; EC 3.1.-.-]
* ligA (QWT69_12475): (GenBank) NAD-dependent DNA ligase LigA [K01972; EC 6.5.1.2]
